A KEGG organism pathway
Organism: Wenzhouxiangella sp. AB-CW3 (Prokaryotes > Bacteria > other Gammaproteobacteria > Wenzhouxiangella)
Projected from a reference pathway through KEGG orthologs, so not all of it need apply to this organism.

Reaction sequence 1
Step 1: Oxaloacetate + Propanoyl-CoA <=> 2-Methylcitrate. 2-Methylcitrate + CoA <=> Propanoyl-CoA + Oxaloacetate + H2O (R00931, EC 2.3.3.5). Catalysed by 2-methylcitrate synthase: prpC (IC757_09670).
Step 2: 2-Methylcitrate => 2-Methyl-trans-aconitate. 2-Methylcitrate <=> 2-Methyl-trans-aconitate + H2O (R11263, EC 4.2.1.117). Catalysed by 2-methylcitrate dehydratase (2-methyl-trans-aconitate forming): acnD (IC757_03085).
Step 3: 2-Methyl-trans-aconitate <=> (Z)-But-2-ene-1,2,3-tricarboxylate (R11264, EC 5.3.3.-). Catalysed by 2-methylaconitate isomerase: prpF (IC757_03155).
* Alternative to steps 2-3: 2-Methylcitrate => (Z)-But-2-ene-1,2,3-tricarboxylate. 2-Methylcitrate <=> (Z)-But-2-ene-1,2,3-tricarboxylate + H2O (R04424, EC 4.2.1.79). Catalysed by 2-methylcitrate dehydratase: IC757_04075.
Step 4: (Z)-But-2-ene-1,2,3-tricarboxylate <=> (2S,3R)-3-Hydroxybutane-1,2,3-tricarboxylate. (2S,3R)-3-Hydroxybutane-1,2,3-tricarboxylate <=> (Z)-But-2-ene-1,2,3-tricarboxylate + H2O (R04425, EC 4.2.1.99). Catalysed by aconitate hydratase A / 2-methylisocitrate dehydratase: acnA (IC757_07195).
Step 5: (2S,3R)-3-Hydroxybutane-1,2,3-tricarboxylate <=> Succinate. (2S,3R)-3-Hydroxybutane-1,2,3-tricarboxylate <=> Pyruvate + Succinate (R00409, EC 4.1.3.30). Catalysed by methylisocitrate lyase: prpB (IC757_09675).
Step 6: Succinate => Fumarate. Quinone + Succinate <=> Hydroquinone + Fumarate (R02164, EC 1.3.5.1). Catalysed by succinate dehydrogenase flavoprotein subunit: IC757_08475; succinate dehydrogenase iron-sulfur subunit: IC757_08470; succinate dehydrogenase cytochrome b subunit: sdhC (IC757_08485); succinate dehydrogenase membrane anchor subunit: sdhD (IC757_08480).
Step 7: Fumarate => (S)-Malate. (S)-Malate <=> Fumarate + H2O (R01082, EC 4.2.1.2). Catalysed by fumarate hydratase, class II: IC757_08770.
Step 8: (S)-Malate => Oxaloacetate. (S)-Malate + NAD+ <=> Oxaloacetate + NADH + H+ (R00342, EC 1.1.1.37). Catalysed by malate dehydrogenase: IC757_09745.

Further reactions
* Propenoyl-CoA <=> 3-Hydroxypropionyl-CoA. 3-Hydroxypropionyl-CoA <=> Propenoyl-CoA + H2O (R03045, EC 4.2.1.17). Catalysed by 3-hydroxyacyl-CoA dehydrogenase / enoyl-CoA hydratase / 3-hydroxybutyryl-CoA epimerase: IC757_07805.
* Propanoyl-CoA <=> Propionyladenylate. Propionyladenylate + CoA <=> AMP + Propanoyl-CoA (R00926, EC 6.2.1.1). Catalysed by acetyl-CoA synthetase: acs (IC757_13985).
* Propionyladenylate <=> Propanoate. ATP + Propanoate <=> Diphosphate + Propionyladenylate (R01354, EC 6.2.1.1). Catalysed by acetyl-CoA synthetase: acs.
* Thiamin diphosphate + 2-Oxobutanoate => 2-(alpha-Hydroxypropyl)thiamine diphosphate. 2-Oxobutanoate + Thiamin diphosphate <=> 2-(alpha-Hydroxypropyl)thiamine diphosphate + CO2 (R10996, EC 1.2.4.4). Catalysed by 2-oxoisovalerate dehydrogenase E1 component subunit alpha: pdhA (IC757_09510); 2-oxoisovalerate dehydrogenase E1 component subunit beta: IC757_09515; 2-oxoisovalerate dehydrogenase E1 component: IC757_11385.
* 2-(alpha-Hydroxypropyl)thiamine diphosphate + Enzyme N6-(lipoyl)lysine <=> Enzyme N6-(S-propyldihydrolipoyl)lysine + Thiamin diphosphate (R10997, EC 1.2.4.4). Catalysed by 2-oxoisovalerate dehydrogenase E1 component subunit alpha: pdhA; 2-oxoisovalerate dehydrogenase E1 component subunit beta: IC757_09515; 2-oxoisovalerate dehydrogenase E1 component: IC757_11385.
* Enzyme N6-(S-propyldihydrolipoyl)lysine => Enzyme N6-(dihydrolipoyl)lysine + Propanoyl-CoA. Propanoyl-CoA + Enzyme N6-(dihydrolipoyl)lysine <=> CoA + Enzyme N6-(S-propyldihydrolipoyl)lysine (R10998, EC 2.3.1.168). Catalysed by 2-oxoisovalerate dehydrogenase E2 component (dihydrolipoyl transacylase): IC757_09520.
* Enzyme N6-(dihydrolipoyl)lysine => Enzyme N6-(lipoyl)lysine. Enzyme N6-(dihydrolipoyl)lysine + NAD+ <=> Enzyme N6-(lipoyl)lysine + NADH + H+ (R07618, EC 1.8.1.4). Catalysed by dihydrolipoyl dehydrogenase: lpdA (IC757_08810), lpdA (IC757_15340).
* Acetyl-CoA => Malonyl-CoA. ATP + Acetyl-CoA + HCO3- <=> ADP + Orthophosphate + Malonyl-CoA (R00742, EC 6.4.1.2). Catalysed by acetyl-CoA carboxylase, biotin carboxylase subunit: accC (IC757_02010); acetyl-CoA carboxylase carboxyl transferase subunit alpha: IC757_08690; acetyl-CoA carboxylase carboxyl transferase subunit beta: IC757_05405; acetyl-CoA carboxylase biotin carboxyl carrier protein: IC757_02005.
* Succinate <=> Succinyl-CoA. ATP + Succinate + CoA <=> ADP + Orthophosphate + Succinyl-CoA (R00405, EC 6.2.1.5). Catalysed by succinyl-CoA synthetase alpha subunit: sucD (IC757_05840); succinyl-CoA synthetase beta subunit: sucC (IC757_05835).

This pathway is Propanoate metabolism - Wenzhouxiangella sp. AB-CW3.
KEGG pathway wez00640
Class: Metabolism > Carbohydrate metabolism

Modules complete in this genome
* Methylcitrate cycle (M00982)
